N-acetylneuraminate degradation in Paramixta manurensis

Class: Amino-sugar metabolism. Proteins placed by automatic annotation (unreviewed entries).

Sub-pathway: D-fructose 6-phosphate from N-acetylneuraminate
Step 3 of 5: N-acylglucosamine-6-phosphate 2-epimerase (EC 5.1.3.9). Genes: nanE (PMPD1_1326, A0A6M8U6Q0)
  an N-acyl-D-glucosamine 6-phosphate = an N-acyl-D-mannosamine 6-phosphate [RHEA:23932]
Step 5 of 5: glucosamine-6-phosphate deaminase (EC 3.5.99.6). Genes: nagB (PMPD1_1424, A0A6M8UBT9)
  alpha-D-glucosamine 6-phosphate + H2O = beta-D-fructose 6-phosphate + NH4(+) [RHEA:12172]
